Peptidoglycan biosynthesis in Actinopolyspora alba

Class: Cell wall biogenesis. Proteins placed by automatic annotation (unreviewed entries).

Member: D-alanine--D-alanine ligase (EC 6.3.2.4). Genes: ddl (SAMN04487819_1048, A0A1I1VUA3), ddl (SAMN04487819_110192, A0A1I1ZCR8), ddl (SAMN04487819_11569, A0A1I2B4G7)
  2 D-alanine + ATP = D-alanyl-D-alanine + ADP + phosphate + H(+) [RHEA:11224]
Member: UDP-N-acetylmuramate dehydrogenase (EC 1.3.1.98). Genes: murB (SAMN04487819_105252, A0A1I1WGS4)
  UDP-N-acetyl-alpha-D-muramate + NADP(+) = UDP-N-acetyl-3-O-(1-carboxyvinyl)-alpha-D-glucosamine + NADPH + H(+) [RHEA:12248]
Member: glutamate racemase (EC 5.1.1.3). Genes: murI (SAMN04487819_11776, A0A1I2BRT0)
  L-glutamate = D-glutamate [RHEA:12813]
Member: UDP-N-acetylmuramoyl-L-alanine--D-glutamate ligase (EC 6.3.2.9). Genes: murD (SAMN04487819_103109, A0A1I1V4Y2)
  UDP-N-acetyl-alpha-D-muramoyl-L-alanine + D-glutamate + ATP = UDP-N-acetyl-alpha-D-muramoyl-L-alanyl-D-glutamate + ADP + phosphate + H(+) [RHEA:16429]
Member: UDP-N-acetylglucosamine 1-carboxyvinyltransferase (EC 2.5.1.7). Genes: murA (SAMN04487819_102240, A0A1I1UMZ5)
  phosphoenolpyruvate + UDP-N-acetyl-alpha-D-glucosamine = UDP-N-acetyl-3-O-(1-carboxyvinyl)-alpha-D-glucosamine + phosphate [RHEA:18681]
Member: UDP-N-acetylmuramate--L-alanine ligase (EC 6.3.2.8). Genes: murC (SAMN04487819_103112, A0A1I1V505)
  UDP-N-acetyl-alpha-D-muramate + L-alanine + ATP = UDP-N-acetyl-alpha-D-muramoyl-L-alanine + ADP + phosphate + H(+) [RHEA:23372]
Member: UDP-N-acetylmuramoyl-L-alanyl-D-glutamate--2,6-diaminopimelate ligase (EC 6.3.2.13). Genes: murE (SAMN04487819_103106, A0A1I1V5B6)
  UDP-N-acetyl-alpha-D-muramoyl-L-alanyl-D-glutamate + meso-2,6-diaminopimelate + ATP = UDP-N-acetyl-alpha-D-muramoyl-L-alanyl-gamma-D-glutamyl-meso-2,6-diaminopimelate + ADP + phosphate + H(+) [RHEA:23676]
Member: UDP-N-acetylmuramoyl-tripeptide--D-alanyl-D-alanine ligase (EC 6.3.2.10). Genes: murF (SAMN04487819_103107, A0A1I1V561)
  D-alanyl-D-alanine + UDP-N-acetyl-alpha-D-muramoyl-L-alanyl-gamma-D-glutamyl-meso-2,6-diaminopimelate + ATP = UDP-N-acetyl-alpha-D-muramoyl-L-alanyl-gamma-D-glutamyl-meso-2,6-diaminopimeloyl-D-alanyl-D-alanine + ADP + phosphate + H(+) [RHEA:28374]
Member: phospho-N-acetylmuramoyl-pentapeptide-transferase (EC 2.7.8.13). Genes: mraY (SAMN04487819_103108, A0A1I1VCA9)
  UDP-N-acetyl-alpha-D-muramoyl-L-alanyl-gamma-D-glutamyl-meso-2,6-diaminopimeloyl-D-alanyl-D-alanine + di-trans,octa-cis-undecaprenyl phosphate = di-trans,octa-cis-undecaprenyl diphospho-N-acetyl-alpha-D-muramoyl-L-alanyl-D-glutamyl-meso-2,6-diaminopimeloyl-D-alanyl-D-alanine + UMP [RHEA:28386]
Member: undecaprenyldiphospho-muramoylpentapeptide beta-N-acetylglucosaminyltransferase (EC 2.4.1.227). Genes: murG (SAMN04487819_103111, A0A1I1VAJ4)
  di-trans,octa-cis-undecaprenyl diphospho-N-acetyl-alpha-D-muramoyl-L-alanyl-D-glutamyl-meso-2,6-diaminopimeloyl-D-alanyl-D-alanine + UDP-N-acetyl-alpha-D-glucosamine = di-trans,octa-cis-undecaprenyl diphospho-[N-acetyl-alpha-D-glucosaminyl-(1->4)]-N-acetyl-alpha-D-muramoyl-L-alanyl-D-glutamyl-meso-2,6-diaminopimeloyl-D-alanyl-D-alanine + UDP + H(+) [RHEA:31227]
Member: lipid II isoglutaminyl synthase (glutamine-hydrolyzing) (EC 6.3.5.13); glutaminase (EC 3.5.1.2). Genes: gatD (SAMN04487819_106117, A0A1I1X091)
  beta-D-GlcNAc-(1->4)-Mur2Ac(oyl-L-Ala-gamma-D-Glu-L-Lys-D-Ala-D-Ala)-di-trans,octa-cis-undecaprenyl diphosphate + L-glutamine + ATP + H2O = beta-D-GlcNAc-(1->4)-Mur2Ac(oyl-L-Ala-D-isoglutaminyl-L-Lys-D-Ala-D-Ala)-di-trans,octa-cis-undecaprenyl diphosphate + L-glutamate + ADP + phosphate + H(+) [RHEA:57928]
  L-glutamine + H2O = L-glutamate + NH4(+) [RHEA:15889]
Member: lipid II isoglutaminyl synthase (glutamine-hydrolyzing) (EC 6.3.5.13). Genes: murT (SAMN04487819_106116, A0A1I1WUM9)
  beta-D-GlcNAc-(1->4)-Mur2Ac(oyl-L-Ala-gamma-D-Glu-L-Lys-D-Ala-D-Ala)-di-trans,octa-cis-undecaprenyl diphosphate + L-glutamine + ATP + H2O = beta-D-GlcNAc-(1->4)-Mur2Ac(oyl-L-Ala-D-isoglutaminyl-L-Lys-D-Ala-D-Ala)-di-trans,octa-cis-undecaprenyl diphosphate + L-glutamate + ADP + phosphate + H(+) [RHEA:57928]
  beta-D-GlcNAc-(1->4)-Mur2Ac(oyl-L-Ala-gamma-D-O-P-Glu-L-Lys-D-Ala-D-Ala)-di-trans,octa-cis-undecaprenyl diphosphate + NH4(+) = beta-D-GlcNAc-(1->4)-Mur2Ac(oyl-L-Ala-D-isoglutaminyl-L-Lys-D-Ala-D-Ala)-di-trans,octa-cis-undecaprenyl diphosphate + phosphate + H(+) [RHEA:57932]
  beta-D-GlcNAc-(1->4)-Mur2Ac(oyl-L-Ala-gamma-D-Glu-L-Lys-D-Ala-D-Ala)-di-trans,octa-cis-undecaprenyl diphosphate + ATP = beta-D-GlcNAc-(1->4)-Mur2Ac(oyl-L-Ala-gamma-D-O-P-Glu-L-Lys-D-Ala-D-Ala)-di-trans,octa-cis-undecaprenyl diphosphate + ADP [RHEA:59488]
Other members. Genes: SAMN04487819_104198 (A0A1I1VTY7), SAMN04487819_105249 (A0A1I1WIW9), SAMN04487819_11527 (A0A1I2B1Q5)
